Subunit: GPR183
Organism: Homo sapiens

Predicted complexes listed under this subunit:
1. GPR183, DOLPP1 [hu.MAP3]
2. GPR183, FAM193B [hu.MAP3]
3. GPR183, SDC2, DOLPP1 [hu.MAP2]
4. GPR183, DOLPP1, FAM193B [hu.MAP3]
5. GPR183, TMED8, DOLPP1, FAM193B [hu.MAP3]
6. GPC4, FGF1, GPR183, GPC1, TGFBR3, CEACAM7, CAMKV, HBEGF [hu.MAP3]